Organism: Lotus japonicus
Source: MapMan bin assignment (PLAZA 5.0)

Genes assigned to this bin (8):
Lj1g0003240, Lj1g0012059, Lj2g0021043, Lj2g0027114, Lj3g0003610, Lj4g0019267, Lj5g0015960, LjContig00312_ERROPOS870357g0027823

MapMan bin: Enzyme classification > EC_6 ligases > EC_6.2 ligase forming carbon-sulfur bond
Identifier: 50.6.2
Parent bin: Enzyme classification > EC_6 ligases
